L-arginine degradation via AST pathway in Pseudidiomarina taiwanensis

Class: Amino-acid degradation. Proteins placed by automatic annotation (unreviewed entries).

Sub-pathway: L-glutamate and succinate from L-arginine
Step 2 of 5: N-succinylarginine dihydrolase (EC 3.5.3.23). Genes: astB (CWI83_04330, A0A432ZJX0)
  N(2)-succinyl-L-arginine + 2 H2O + 2 H(+) = N(2)-succinyl-L-ornithine + 2 NH4(+) + CO2 [RHEA:19533]
Step 4 of 5: succinylglutamate-semialdehyde dehydrogenase (EC 1.2.1.71). Genes: astD (CWI83_07840, A0A432ZFW2)
  N-succinyl-L-glutamate 5-semialdehyde + NAD(+) + H2O = N-succinyl-L-glutamate + NADH + 2 H(+) [RHEA:10812]
Step 5 of 5: succinylglutamate desuccinylase (EC 3.5.1.96). Genes: astE (CWI83_00750, A0A432ZMI3)
  N-succinyl-L-glutamate + H2O = L-glutamate + succinate [RHEA:15169]
